Reactions with no subsystem in Clostridium tertium Gcol A43 Gcol A43 1
Subsystem of AGORA2 Clostridium tertium Gcol A43 Gcol A43 1, a genome-scale metabolic model of Clostridium tertium Gcol A43 Gcol A43 1, version 2.01. It holds 11 reactions and 14 genes.

- ADP [cytosol] + 4 proton [extracellular space] + hydrogenphosphate [cytosol] -> ATP [cytosol] + Water [cytosol] + 3 proton [cytosol]. ATP synthase (four protons for one ATP) (EC 3.6.3.14), encoded by unknown gene and DR029_RS14875 and unknown gene and DR029_RS14865 and DR029_RS14880 and unknown genes and DR029_RS14860 and DR029_RS14870. MetaNetX MNXR81785.
- 2 proton [cytosol] + 0.5 O2 [cytosol] + Ubiquinol-8 [cytosol] -> Water [cytosol] + 2 proton [extracellular space] + Ubiquinone-8 [cytosol]. cytochrome oxidase bd (ubiquinol-8: 2 protons) (EC 1.10.3.14), encoded by unknown genes and DR029_RS12465 and unknown genes. MetaNetX MNXR55178.
- Reduced ferredoxin -> Oxidized ferredoxin + Hydrogen in the cytosol. hydrogen:ferredoxin oxidoreductase (EC 1.12.7.2), no gene assigned.
- proton + Nicotinamide adenine dinucleotide - reduced + Ubiquinone-8 -> Nicotinamide adenine dinucleotide + Ubiquinol-8 in the cytosol. NADH dehydrogenase (ubiquinone-8 ) (EC 1.6.5.3), encoded by DR029_RS15145. MetaNetX MNXR83430.
- 2-Demethylmenaquinone 8 + proton + Nicotinamide adenine dinucleotide - reduced -> 2-Demethylmenaquinol 8 + Nicotinamide adenine dinucleotide in the cytosol. NADH dehydrogenase (demethylmenaquinone-8 & 0 protons) (EC 1.6.5.3), encoded by DR029_RS15145. MetaNetX MNXR26765.
- 2 proton [cytosol] + Nitrate [cytosol] + Ubiquinol-8 [cytosol] -> Water [cytosol] + 2 proton [extracellular space] + Nitrite [cytosol] + Ubiquinone-8 [cytosol]. Nitrate reductase (Ubiquinol-8) (EC 1.7.99.4), encoded by DR029_RS01485 or DR029_RS01540. MetaNetX MNXR55771.
- 5 proton + 3 Nicotinamide adenine dinucleotide - reduced + Nitrite -> 2 Water + 3 Nicotinamide adenine dinucleotide + Ammonium in the cytosol. nitrite Reductase (NADH) (EC 1.7.1.15), encoded by (DR029_RS01480 or DR029_RS01535) or (DR029_RS01475 or DR029_RS01530) or (unknown gene and (DR029_RS01485 or DR029_RS01540) and DR029_RS13900). MetaNetX MNXR83471.
- 5 proton + 3 Nicotinamide adenine dinucleotide phosphate - reduced + Nitrite -> 2 Water + 3 Nicotinamide adenine dinucleotide phosphate + Ammonium in the cytosol. Nitrite reductase (NADP) (EC 1.7.1.4), encoded by DR029_RS13900 or (DR029_RS01535 or DR029_RS01480) or (DR029_RS01530 or DR029_RS01475). MetaNetX MNXR83472.
- proton + Menaquinone 8 + Nicotinamide adenine dinucleotide - reduced -> Menaquinol 8 + Nicotinamide adenine dinucleotide in the cytosol. NADH dehydrogenase (menaquinone-8 & 0 protons) (EC 1.6.5.3), encoded by DR029_RS15145. MetaNetX MNXR83428.
- 2 proton [cytosol] + Menaquinol 8 [cytosol] + Nitrate [cytosol] -> Water [cytosol] + 2 proton [extracellular space] + Menaquinone 8 [cytosol] + Nitrite [cytosol]. Nitrate reductase (Menaquinol-8) (EC 1.7.99.4), encoded by DR029_RS13900 or (DR029_RS01540 or DR029_RS01485). MetaNetX MNXR69545.
- 0.0079397 10-Formyltetrahydrofolate + 0.0079397 2-Demethylmenaquinone 8 + 0.0079397 5-Methyltetrahydrofolate + 0.0079397 acyl carrier protein + 0.0018061 Peptidoglycan polymer (n subunits) + 0.0079397 Adenosylcobalamin + 0.0018061 Anteisoheptadecanoyllipoteichoic acid (n=24), linked, unsubstituted + 0.0018061 Anteisoheptadecanoyllipoteichoic acid (n=24), linked, N-acetyl-D-glucosamine + 0.0018061 Anteisoheptadecanoyllipoteichoic acid (n=24), linked, D-alanine substituted + 0.0018061 Anteisoheptadecanoyllipoteichoic acid (n=24), linked, glucose substituted + 0.26756 L-alanine + 0.0079397 S-Adenosyl-L-methionine + 0.1934 L-arginine + 0.14833 L-asparagine + 0.14833 L-aspartate + 41.2914 ATP + 0.0079397 calcium(2+) + 0.0079397 Chloride + 0.0085871 cardiolipin (tetraoctadecanoyl, n-C18:0) + 0.0085871 cardiolipin (14-methyl-hexadecanoyl, anteiso-C17) + 0.0085871 cardiolipin (15-methyl-hexadecanoyl, iso-C17) + 0.0079397 Coenzyme A + 0.0079397 Co2+ + 0.026124 CTP + 0.0079397 Cu2+ + 0.056954 L-cysteine + 0.019407 dATP + 0.0074725 dCTP + 0.0074725 dGTP + DNA replication + 0.019407 dTTP + 0.0079397 Flavin adenine dinucleotide oxidized + 0.0079397 Fe2+ + 0.0079397 Fe3+ + 0.261 L-glutamine + 0.261 L-glutamate + 0.40933 Glycine + 0.0018061 glycerol teichoic acid (n=45), linked, unsubstituted + 0.0018061 glycerol teichoic acid (n=45), linked, D-ala substituted + 0.0018061 glycerol teichoic acid (n=45), linked, glucose substituted + 0.0079397 Reduced glutathione + 0.042403 GTP + 41.257 proton + 0.081948 L-histidine + 0.0018061 Isoheptadecanoyllipoteichoic acid (n=24), linked, unsubstituted + 0.0018061 Isoheptadecanoyllipoteichoic acid (n=24), linked, N-acetyl-D-glucosamine + 0.0018061 Isoheptadecanoyllipoteichoic acid (n=24), linked, D-alanine substituted + 0.0018061 Isoheptadecanoyllipoteichoic acid (n=24), linked, glucose substituted + 0.27043 L-isoleucine + 0.0079397 potassium + 0.34746 L-leucine + 0.3237 L-lysine + 0.1135 L-methionine + 0.0079397 magnesium + 0.0079397 Mn2+ + 0.0079397 Menaquinone 8 + 0.0079397 Nicotinamide adenine dinucleotide + 0.0079397 Nicotinamide adenine dinucleotide phosphate + 0.0085871 phosphatidylethanolamine (dioctadecanoyl, n-C18:0) + 0.0085871 Phosphatidylethanolamine (14-methyl-hexadecanoyl, anteiso-C17) + 0.0085871 Phosphatidylethanolamine (15-methyl-hexadecanoyl, iso-C17) + 0.0085871 Phosphatidylglycerol (dioctadecanoyl, n-C18:0) + 0.0085871 Phosphatidylglycerol (14-methyl-hexadecanoyl, anteiso-C17) + 0.0085871 Phosphatidylglycerol (15-methyl-hexadecanoyl, iso-C17) + 0.17619 L-phenylalanine + 0.0079397 Protoheme + 0.16103 L-proline + Protein biosynthesis + 0.0079397 Putrescine + 0.0079397 Pyridoxal 5-phosphate + 0.0079397 Ubiquinone-8 + 0.0079397 Riboflavin + RNA transcription + 0.21675 L-serine + 0.0079397 Siroheme + 0.0079397 sulfate + 0.0079397 Spermidine + 0.0018061 Stearoyllipoteichoic acid (n=24), linked, unsubstituted + 0.0018061 Stearoyllipoteichoic acid (n=24), linked, N-acetyl-D-glucosamine + 0.0018061 Stearoyllipoteichoic acid (n=24), linked, D-alanine substituted + 0.0018061 Stearoyllipoteichoic acid (n=24), linked, glucose substituted + 0.0018061 minor teichoic acid (acetylgalactosamine glucose phosphate, n=30) + 0.001806 teichuronic acid (GlcA + GalNac, 45 repeating unit) + 0.0079397 5,6,7,8-Tetrahydrofolate + 0.0079397 Thiamine diphosphate + 0.18684 L-threonine + 0.054496 L-tryptophan + 0.11104 L-tyrosine + 0.0018061 Undecaprenyl diphosphate + 0.001806 UDP-D-glucuronate + 0.028225 UTP + 0.30772 L-valine + 0.0079397 Zinc -> 0.0072242 Peptidoglycan polymer (n-1 subunits) + 41.257 ADP + 0.0079397 apoprotein + Produced biomass + 0.0079397 Cobinamide + 0.0079397 5,6-Dimethylbenzimidazole + 45.354 Water + 41.2491 hydrogenphosphate + 0.18491 Diphosphate in the cytosol. bio1, no gene assigned.

Genes: DR029_RS14875, DR029_RS14865, DR029_RS14880, DR029_RS14860, DR029_RS14870, DR029_RS12465, DR029_RS15145, DR029_RS01485, DR029_RS01540, DR029_RS13900, DR029_RS01480, DR029_RS01535, DR029_RS01475, DR029_RS01530